Glycosylphosphatidylinositol-anchor biosynthesis in Chionoecetes opilio

Class: Glycolipid biosynthesis. Proteins placed by automatic annotation (unreviewed entries).

Other members. Genes: PIGH (GWK47_023075, A0A8J4XMY3), Pigl (GWK47_019744, A0A8J4XQL7), PIGU (GWK47_040459, A0A8J4YC17), PIGM (GWK47_006316, A0A8J4YC62), Pigv (GWK47_036706, A0A8J4YFJ9), PIGG (GWK47_002108, A0A8J5BXY8), PIGA (GWK47_016488, A0A8J5BZ21), PIGS_1 (GWK47_017331, A0A8J5CH80), PIGS_0 (GWK47_017330, A0A8J5CJ55), PIG-K (GWK47_045004, A0A8J5CY05), PIGC (GWK47_032435, A0A8J5D1M4), PIGO (GWK47_028170, A0A8J5D2K8)
